MapMan bin: Nucleotide metabolism > purines > phosphotransfers > guanylate kinase *(GK1/2)
Species: Solanum tuberosum
Database: MapMan bin assignment (Mercator4 v7, UniTato)
Identifier: 6.1.4.4
Parent bin: Nucleotide metabolism > purines > phosphotransfers

Genes assigned to this bin (3):
- Soltu.DM.03G009780
- Soltu.DM.10G028310
- Soltu.DM.11G008110
